Organism: Elaeis guineensis
Source: MapMan bin assignment (PLAZA 5.0)

Genes assigned to this bin (1):
- p5.00_sc00034_p0133

MapMan bin: Protein biosynthesis > translation initiation > eIF2A-eIF5B initiator tRNA carrier complex > component eIF2A
Identifier: 17.4.3.1
Parent bin: Protein biosynthesis > translation initiation > eIF2A-eIF5B initiator tRNA carrier complex
